NAD(+) biosynthesis in Roseovarius tolerans

Class: Cofactor biosynthesis. Proteins placed by automatic annotation (unreviewed entries).

Sub-pathway: nicotinate D-ribonucleotide from nicotinate
Step 1 of 1: nicotinate phosphoribosyltransferase (EC 6.3.4.21). Genes: pncB (ROTO_22310, A0A0L6CU35)
  5-phospho-alpha-D-ribose 1-diphosphate + nicotinate + ATP + H2O = nicotinate beta-D-ribonucleotide + ADP + phosphate + diphosphate [RHEA:36163]

Sub-pathway: deamido-NAD(+) from nicotinate D-ribonucleotide
Step 1 of 1: nicotinate-nucleotide adenylyltransferase (EC 2.7.7.18). Genes: nadD (ROTO_00610, A0A0L6CZL4)
  nicotinate beta-D-ribonucleotide + ATP + H(+) = deamido-NAD(+) + diphosphate [RHEA:22860]

Sub-pathway: NAD(+) from deamido-NAD(+) (L-Gln route)
Step 1 of 1: NAD(+) synthase (glutamine-hydrolyzing) (EC 6.3.5.1). Genes: nadE (ROTO_25980, A0A0L6CT35)
  deamido-NAD(+) + L-glutamine + ATP + H2O = L-glutamate + AMP + diphosphate + NAD(+) + H(+) [RHEA:24384]

Sub-pathway: quinolinate from L-kynurenine
Step 2 of 3: kynureninase (EC 3.7.1.3). Genes: kynU (ROTO_05570, A0A0L6CYX2)
  L-kynurenine + H2O = anthranilate + L-alanine + H(+) [RHEA:16813]
  3-hydroxy-L-kynurenine + H2O = 3-hydroxyanthranilate + L-alanine + H(+) [RHEA:25143]
